Entner-Doudoroff pathway in Devosia A16

Genome GCF_001402915.1 (Alphaproteobacteria); 1 of 1 orthologous groups present.

- Eda, 2-keto-3-deoxy-6-phosphogluconate aldolase (COG0800; EC 4.1.2.14): APS40_RS06560 (WP_055046284.1, 211 aa), APS40_RS22595 (WP_082434606.1, 203 aa)
